ADP-L-glycero-beta-D-manno-heptose biosynthesis in Aidingimonas halophila

Class: Nucleotide-sugar biosynthesis. Proteins placed by automatic annotation (unreviewed entries).

Sub-pathway: ADP-L-glycero-beta-D-manno-heptose from D-glycero-beta-D-manno-heptose 7-phosphate
Step 1 of 4: D-glycero-beta-D-manno-heptose-7-phosphate kinase (EC 2.7.1.167); D-glycero-beta-D-manno-heptose 1-phosphate adenylyltransferase (EC 2.7.7.70). Genes: hldE (SAMN05443545_103275, A0A1H2XS60)
  D-glycero-beta-D-manno-heptose 7-phosphate + ATP = D-glycero-beta-D-manno-heptose 1,7-bisphosphate + ADP + H(+) [RHEA:27473]
  D-glycero-beta-D-manno-heptose 1-phosphate + ATP + H(+) = ADP-D-glycero-beta-D-manno-heptose + diphosphate [RHEA:27465]
Step 4 of 4: ADP-glyceromanno-heptose 6-epimerase (EC 5.1.3.20). Genes: hldD (SAMN05443545_103268, A0A1H2XRQ9)
  ADP-D-glycero-beta-D-manno-heptose = ADP-L-glycero-beta-D-manno-heptose [RHEA:17577]
